Biotin biosynthesis in Occallatibacter riparius DSM 25168

Genome GCF_025264625.1 (Acidobacteriota); 5 of 8 orthologous groups present.

- UbiE, Ubiquinone/menaquinone biosynthesis C-methylase UbiE/MenG (COG2226): MOP44_RS05465 (WP_260794901.1, 319 aa), MOP44_RS09620 (WP_260795822.1, 309 aa), MOP44_RS12275 (WP_260796324.1, 233 aa), MOP44_RS12415 (WP_260796352.1, 246 aa), MOP44_RS16860 (WP_260791384.1, 218 aa), MOP44_RS21460 (WP_260792449.1, 291 aa), MOP44_RS21480 (WP_260792453.1, 256 aa), MOP44_RS22195 (WP_260792592.1, 251 aa), MOP44_RS23275 (WP_260792800.1, 224 aa), MOP44_RS26195 (WP_260793526.1, 250 aa)
- CypX, Cytochrome P450 (COG2124; EC 1.14.14.46): MOP44_RS14430 (WP_260790666.1, 463 aa)
- BioF, 7-keto-8-aminopelargonate synthetase (COG0156; EC 2.3.1.47): MOP44_RS08160 (WP_260795524.1, 403 aa)
- BioA, Adenosylmethionine-8-amino-7-oxononanoate aminotransferase (COG0161; EC 2.6.1.62): MOP44_RS24505 (WP_260793070.1, 457 aa)
- BirA2, Biotin-protein ligase (COG0340; EC 6.3.4.15): MOP44_RS12485 (WP_260796366.1, 258 aa)
Not found in this genome: BioW (COG1424), BioD (COG0132), BioB (COG0502)
